Organism: Zoysia pacifica
Source: PlantRegMap
Method: promoter motif matches that lie in conserved elements or pass the FunTFBS conservation filter

Targets with a functional binding site (FunTFBS) (4):
Zpz_sc00488.1.g00030.1.sm.mkhc, Zpz_sc01704.1.g00020.1.am.mk, Zpz_sc02349.1.g00010.1.am.mk, Zpz_sc02595.1.g00040.1.am.mk

Targets with a motif in a conserved element (62):
Zpz_sc00007.1.g01360.1.am.mk Zpz_sc00033.1.g00190.1.am.mk Zpz_sc00046.1.g00470.1.am.mk Zpz_sc00046.1.g00480.1.am.mk Zpz_sc00052.1.g00210.1.sm.mkhc Zpz_sc00080.1.g00420.1.am.mk Zpz_sc00127.1.g00650.1.sm.mk Zpz_sc00127.1.g00660.1.am.mk Zpz_sc00130.1.g00480.1.sm.mk Zpz_sc00175.1.g00330.1.am.mk Zpz_sc00245.1.g00190.1.sm.mkhc Zpz_sc00281.1.g00430.1.am.mk Zpz_sc00322.1.g00290.1.am.mk Zpz_sc00378.1.g00020.1.am.mk Zpz_sc00411.1.g00170.1.am.mk Zpz_sc00412.1.g00380.1.am.mk Zpz_sc00471.1.g00280.1.sm.mkhc Zpz_sc00588.1.g00030.1.sm.mk Zpz_sc00607.1.g00210.1.am.mk Zpz_sc00646.1.g00130.1.am.mk Zpz_sc00780.1.g00110.1.sm.mk Zpz_sc00798.1.g00080.1.sm.mk Zpz_sc00835.1.g00220.1.am.mk Zpz_sc00854.1.g00230.1.am.mk Zpz_sc00905.1.g00140.1.sm.mkhc
Zpz_sc01008.1.g00280.1.am.mk Zpz_sc01093.1.g00030.1.am.mk Zpz_sc01096.1.g00200.1.sm.mk Zpz_sc01188.1.g00150.1.am.mk Zpz_sc01253.1.g00060.1.sm.mk Zpz_sc01282.1.g00250.1.sm.mk Zpz_sc01314.1.g00010.1.am.mk Zpz_sc01314.1.g00020.1.am.mk Zpz_sc01343.1.g00010.1.am.mk Zpz_sc01441.1.g00010.1.am.mk Zpz_sc01441.1.g00020.1.sm.mk Zpz_sc01505.1.g00020.1.am.mk Zpz_sc01528.1.g00040.1.sm.mkhc Zpz_sc01562.1.g00080.1.am.mk Zpz_sc01608.1.g00180.1.am.mkhc Zpz_sc01657.1.g00040.1.am.mk Zpz_sc01689.1.g00170.1.sm.mkhc Zpz_sc01717.1.g00110.1.am.mk Zpz_sc01859.1.g00090.1.am.mk Zpz_sc01968.1.g00030.1.am.mk Zpz_sc02226.1.g00030.1.am.mk Zpz_sc02319.1.g00020.1.am.mk Zpz_sc02349.1.g00090.1.sm.mk Zpz_sc02359.1.g00060.1.sm.mkhc Zpz_sc02370.1.g00060.1.sm.mk
Zpz_sc02558.1.g00010.1.am.mk Zpz_sc02648.1.g00030.1.am.mkhc Zpz_sc02871.1.g00040.1.sm.mk Zpz_sc02996.1.g00040.1.am.mk Zpz_sc02996.1.g00050.1.am.mk Zpz_sc03441.1.g00010.1.sm.mk Zpz_sc03441.1.g00020.1.am.mk Zpz_sc03540.1.g00020.1.sm.mk Zpz_sc03714.1.g00010.1.am.mk Zpz_sc04567.1.g00080.1.am.mk Zpz_sc04829.1.g00010.1.am.mk Zpz_sc05149.1.g00010.1.sm.mkhc

Regulon: Zpz_sc00663.1.g00060.1.sm.mkhc targets
